L-valine biosynthesis in Sphingomonas aurantiaca

Class: Amino-acid biosynthesis. Proteins placed by automatic annotation (unreviewed entries).

Sub-pathway: L-valine from pyruvate
Step 1 of 4: acetolactate synthase (EC 2.2.1.6). Genes: C8J26_2404 (A0A2T5GJR1), C8J26_2403 (A0A2T5GJR3)
  2 pyruvate + H(+) = (2S)-2-acetolactate + CO2 [RHEA:25249]
Step 2 of 4: ketol-acid reductoisomerase (NADP(+)) (EC 1.1.1.86); ketol-acid reductoisomerase [NAD(P)(+)] (EC 1.1.1.383). Genes: ilvC (C8J26_2402, A0A2T5GJQ7)
  (2R)-2,3-dihydroxy-3-methylbutanoate + NADP(+) = (2S)-2-acetolactate + NADPH + H(+) [RHEA:22068]
  (2R,3R)-2,3-dihydroxy-3-methylpentanoate + NADP(+) = (S)-2-ethyl-2-hydroxy-3-oxobutanoate + NADPH + H(+) [RHEA:13493]
Step 3 of 4: dihydroxy-acid dehydratase (EC 4.2.1.9). Genes: ilvD (C8J26_1237, A0A2T5GNM9)
  (2R)-2,3-dihydroxy-3-methylbutanoate = 3-methyl-2-oxobutanoate + H2O [RHEA:24809]
  (2R,3R)-2,3-dihydroxy-3-methylpentanoate = (S)-3-methyl-2-oxopentanoate + H2O [RHEA:27694]
Step 4 of 4: branched-chain-amino-acid transaminase (EC 2.6.1.42). Genes: C8J26_2851 (A0A2T5GKY7)
  L-isoleucine + 2-oxoglutarate = (S)-3-methyl-2-oxopentanoate + L-glutamate [RHEA:24801]
  L-valine + 2-oxoglutarate = 3-methyl-2-oxobutanoate + L-glutamate [RHEA:24813]
  L-leucine + 2-oxoglutarate = 4-methyl-2-oxopentanoate + L-glutamate [RHEA:18321]
